A KEGG organism pathway
Organism: Onthophagus taurus (bull-headed dung beetle) (Eukaryotes > Animals > Insects > Coleoptera)
Projected from a reference pathway through KEGG orthologs, so not all of it need apply to this organism.

[Interactions and regulation (reference wiring, genes placed by orthology)]
* babo activates Smox.
* ADP activates Lkb1.
* Lkb1 activates AMPKalpha/alc and foxo by phosphorylation.
* AMPKalpha/alc activates foxo by phosphorylation.
* AMP activates Lkb1.
* Med activates Smox.
* bsk activates foxo by phosphorylation.
* 139428848 [STK4] activates foxo by phosphorylation.
* nmo inhibits foxo by phosphorylation.
* 111415302 [INS]/111423319 [INS] activates InR/111413984 [INSR].
* InR/111413984 [INSR] activates chico.
* chico activates Pi3K92E/Pi3K21B.
* Pi3K92E/Pi3K21B activates Phosphatidylinositol-3,4,5-trisphosphate.
* Phosphatidylinositol-3,4,5-trisphosphate activates Pdk1.
* Pdk1 activates 111417278 [IKBKB] and Akt/111417663 [AKT] by phosphorylation.
* Akt/111417663 [AKT] activates 111417278 [IKBKB] by phosphorylation.
* Akt/111417663 [AKT] inhibits foxo by phosphorylation.
* 111417278 [IKBKB] inhibits foxo by phosphorylation.
* 111417278 [IKBKB] inhibits Pten.
* Pten inhibits Phosphatidylinositol-3,4,5-trisphosphate by dephosphorylation.
* 111425015 [IGF1R] activates chico.
* homer indirectly activates Pi3K92E/Pi3K21B.
* dco activates foxo by phosphorylation.
* 111425152 [P38] activates foxo by phosphorylation.
* 111416934 [CDK2] inhibits foxo by phosphorylation.
* Art1 activates foxo by methylation.
* Usp7 inhibits foxo.
* foxo induces expression of CycB/CycB3, 111415202 [CCND2]/111422490 [CCND2], CycG, polo/SAK, Gadd45, BNIP3, Atg12, 111417876 [GABARAP], Cat/111420431 [katE], tefu, 111413552 [pckA] group (111413552 [pckA], 111413739 [pckA], 111413740 [pckA], 111417673 [pckA]), 111427742 [S1PR4] and 111416334 [FBXO25_32].
* Egfr activates drk.
* Ras85D activates Raf.
* Raf activates Dsor1 by phosphorylation.
* Dsor1 activates rl by phosphorylation.
* rl inhibits foxo by phosphorylation.

[Genes]
* babo (111426818): TGF-beta receptor type-1 isoform X1 [K04674; EC 2.7.11.30]
* Med (111425214): mothers against decapentaplegic homolog 4 isoform X1 [K04501]
* Smox (111413087): mothers against decapentaplegic homolog 3 [K23605]
* Lkb1 (111417372): serine/threonine-protein kinase STK11 [K07298; EC 2.7.11.1]
* AMPKalpha (111419862): 5'-AMP-activated protein kinase catalytic subunit alpha-2 [K07198; EC 2.7.11.31]
* alc (111425011): 5'-AMP-activated protein kinase subunit beta-1 [K07199]
* nmo (111426155): serine/threonine-protein kinase NLK isoform X1 [K04468; EC 2.7.11.24]
* Skp2 (111427313): S-phase kinase-associated protein 2 [K03875]
* nej (111420244): CREB-binding protein isoform X1 [K04498; EC 2.3.1.48]
* Sirt1 (111418194): NAD-dependent protein deacetylase sirtuin-1 [K11411; EC 2.3.1.286]
* Usp7 (111426575): ubiquitin carboxyl-terminal hydrolase 7 isoform X1 [K11838; EC 3.4.19.12]
* bsk (111426275): stress-activated protein kinase JNK isoform X1 [K04440; EC 2.7.11.24]
* 139428848: serine/threonine-protein kinase 4-like [K04411]
* 111425015: insulin-like growth factor 1 receptor isoform X1 [K05087; EC 2.7.10.1]
* 111415302: insulin-like [K04526]
* 111423319: bombyxin B-1 homolog [K04526]
* 111413984: uncharacterized protein [K04527; EC 2.7.10.1]
* InR (111414228): insulin-like receptor isoform X1 [K04527; EC 2.7.10.1]
* chico (111426727): insulin receptor substrate 1 isoform X1 [K16172]
* Pi3K92E (111419090): phosphatidylinositol 4,5-bisphosphate 3-kinase catalytic subunit delta isoform [K00922; EC 2.7.1.153]
* Pi3K21B (111425557): phosphatidylinositol 3-kinase regulatory subunit alpha isoform X1 [K02649]
* Pdk1 (111414770): 3-phosphoinositide-dependent protein kinase 1 [K06276; EC 2.7.11.1]
* 111417278: uncharacterized protein [K07209; EC 2.7.11.10]
* Pten (111413564): phosphatidylinositol 3,4,5-trisphosphate 3-phosphatase and dual-specificity protein phosphatase PTEN isoform X1 [K01110; EC 3.1.3.16, 3.1.3.48, 3.1.3.67]
* 111417663: RAC serine/threonine-protein kinase-like [K04456; EC 2.7.11.1]
* Akt (111420243): RAC serine/threonine-protein kinase [K04456; EC 2.7.11.1]
* foxo (111416844): forkhead box protein O [K09408]
* homer (111428671): homer protein homolog 2 [K15010]
* dco (111426400): casein kinase I isoform X1 [K08960; EC 2.7.11.1]
* Egfr (111421879): epidermal growth factor receptor isoform X1 [K04361; EC 2.7.10.1]
* drk (111421423): growth factor receptor-bound protein 2 [K04364]
* Ras85D (111428277): ras-like protein [K07827]
* Raf (111419583): raf homolog serine/threonine-protein kinase Raf [K04365; EC 2.7.11.1]
* Dsor1 (111419628): dual specificity mitogen-activated protein kinase kinase dSOR1 [K04368; EC 2.7.12.2]
* rl (111426930): mitogen-activated protein kinase ERK-A [K04371; EC 2.7.11.24]
* 111425152: mitogen-activated protein kinase p38b-like isoform X1 [K04441; EC 2.7.11.24]
* 111416934: cyclin-dependent kinase 2-like [K02206; EC 2.7.11.22]
* Art1 (111420388): protein arginine N-methyltransferase 1 isoform X1 [K11434; EC 2.1.1.319]
* 111414570: fork head domain transcription factor slp2-like [K09385]
* 111414572: fork head domain transcription factor slp2-like [K09385]
* CycB (111429531): G2/mitotic-specific cyclin-B2-like [K05868]
* CycB3 (111424280): G2/mitotic-specific cyclin-B3 [K21771]
* 111415202: G1/S-specific cyclin-D2-like [K10151]
* 111422490: G1/S-specific cyclin-D2-like [K10151]
* CycG (111425318): cyclin G [K10146]
* polo (111427799): serine/threonine-protein kinase polo [K06631; EC 2.7.11.21]
* SAK (111428468): serine/threonine-protein kinase PLK4 [K08863; EC 2.7.11.21]
* Gadd45 (111425753): growth arrest and DNA damage-inducible protein GADD45 alpha [K04402]
* BNIP3 (111425302): BCL2/adenovirus E1B 19 kDa protein-interacting protein 3 isoform X1 [K15464]
* Atg12 (111424130): autophagy protein 12-like [K08336]
* 111417876: gamma-aminobutyric acid receptor-associated protein [K08341]
* 111420431: catalase-like [K03781; EC 1.11.1.6]
* Cat (111422784): catalase isoform X1 [K03781; EC 1.11.1.6]
* tefu (111426931): serine-protein kinase ATM [K04728; EC 2.7.11.1]
* 111413552: phosphoenolpyruvate carboxykinase [GTP]-like [K01596; EC 4.1.1.32]
* 111413739: phosphoenolpyruvate carboxykinase [GTP]-like isoform X1 [K01596; EC 4.1.1.32]
* 111413740: phosphoenolpyruvate carboxykinase [GTP]-like isoform X1 [K01596; EC 4.1.1.32]
* 111417673: phosphoenolpyruvate carboxykinase [GTP]-like [K01596; EC 4.1.1.32]
* 111427742: uncharacterized protein isoform X2 [K04293]
* 111416334: F-box only protein 25 [K10305]

This pathway is FoxO signaling pathway - Onthophagus taurus (bull-headed dung beetle).
KEGG pathway otu04068
Class: Environmental Information Processing > Signal transduction

The forkhead box O (FOXO) family of transcription factors regulates the expression of genes in cellular physiological events including apoptosis, cell-cycle control, glucose metabolism, oxidative stress resistance, and longevity. A central regulatory mechanism of FOXO proteins is phosphorylation by the serine-threonine kinase Akt/protein kinase B (Akt/PKB), downstream of phosphatidylinositol 3-kinase (PI3K), in response to insulin or several growth factors. Phosphorylation at three conserved residues results in the export of FOXO proteins from the nucleus to the cytoplasm, thereby decreasing expression of FOXO target genes. In contrast, the stress-activated c-Jun N-terminal kinase (JNK) and the energy sensing AMP-activated protein kinase (AMPK), upon oxidative and nutrient stress stimuli phosphorylate and activate FoxOs. Aside from PKB, JNK and AMPK, FOXOs are regulated by multiple players through several post-translational modifications, including phosphorylation, but also acetylation, methylation and ubiquitylation.
